Arginine biosynthesis - Croceibacter atlanticus
KEGG pathway cat00220
Organism: Croceibacter atlanticus (Prokaryotes > Bacteria > Bacteroidota > Croceibacter)
Projected from a reference pathway through KEGG orthologs, so not all of it need apply to this organism.
Class: Metabolism > Amino acid metabolism

## Reactions
  N-Acetyl-L-glutamate 5-semialdehyde => N-Acetylornithine. N-Acetylornithine + 2-Oxoglutarate <=> N-Acetyl-L-glutamate 5-semialdehyde + L-Glutamate (R02283, EC 2.6.1.11). Catalysed by acetylornithine/N-succinyldiaminopimelate aminotransferase: CA2559_06750.
  Ammonia => L-Glutamine. ATP + L-Glutamate + Ammonia <=> ADP + Orthophosphate + L-Glutamine (R00253, EC 6.3.1.2). Catalysed by glutamine synthetase: CA2559_07500.
  L-Glutamine => Carbamoyl phosphate. 2 ATP + L-Glutamine + HCO3- + H2O <=> 2 ADP + Orthophosphate + L-Glutamate + Carbamoyl phosphate (R00575, EC 6.3.5.5). Catalysed by carbamoyl-phosphate synthase large subunit: CA2559_12823; carbamoyl-phosphate synthase small subunit: CA2559_05860.
  L-Glutamate <=> Ammonia. L-Glutamate + NADP+ + H2O <=> 2-Oxoglutarate + Ammonia + NADPH + H+ (R00248, EC 1.4.1.4). Catalysed by glutamate dehydrogenase (NADP+): CA2559_02515.
  L-Glutamine => Ammonia. L-Glutamine + H2O <=> L-Glutamate + Ammonia (R00256, EC 3.5.1.2, 6.3.5.5). Catalysed by glutaminase: CA2559_09673; carbamoyl-phosphate synthase large subunit: CA2559_12823; carbamoyl-phosphate synthase small subunit: CA2559_05860.
  2-Oxoglutarate => L-Glutamate. L-Aspartate + 2-Oxoglutarate <=> Oxaloacetate + L-Glutamate (R00355, EC 2.6.1.1). Catalysed by aspartate aminotransferase: CA2559_07350, CA2559_07891.
